Gluconeogenesis in Nitrososphaera viennensis EN76

Genome GCF_000698785.1 (Nitrososphaerota); 3 of 6 orthologous groups present.

- PpsA, Phosphoenolpyruvate synthase/pyruvate phosphate dikinase (COG0574; EC 2.7.9.1;EC 2.7.9.2): NVIE_RS07025 (WP_075054643.1, 892 aa)
  pyruvate + phosphate + ATP = phosphoenolpyruvate + AMP + diphosphate + H(+); pyruvate + ATP + H2O = phosphoenolpyruvate + AMP + phosphate + 2 H(+)
- PckA, Phosphoenolpyruvate carboxykinase, ATP-dependent (COG1866; EC 4.1.1.49): NVIE_RS14455 (WP_075055888.1, 523 aa)
  oxaloacetate + ATP = phosphoenolpyruvate + ADP + CO2
- SuhB, Archaeal fructose-1,6-bisphosphatase (COG0483; EC 3.1.3.11): NVIE_RS10590 (WP_227717352.1, 267 aa), NVIE_RS12075 (WP_075055475.1, 264 aa)
  beta-D-fructose 1,6-bisphosphate + H2O = beta-D-fructose 6-phosphate + phosphate
Not found in this genome: PckG (COG1274), Fbp (COG0158), FbpC (COG3855)
